Organism: Musa acuminata
Source: MapMan bin assignment (PLAZA 5.0)

Protein (4):
Ma06_g21000, Ma10_g10630, Ma08_g30800, Ma02_g10080

Regulatory protein (3):
Ma06_g27180 Ma07_g17140 Ma08_g25640

Regulatory protein (3):
Ma02_g11460, Ma10_g15190, Ma10_g20340

Matrix polysaccharide-trafficking kinesin (3):
Ma01_g00510 Ma04_g12870 Ma09_g23060

MapMan bin: Cell wall organisation > cellulose > cellulose synthase complex (CSC) > microtubule-dependent CSC insertion
Identifier: 21.1.1.4
Parent bin: Cell wall organisation > cellulose > cellulose synthase complex (CSC)
Child terms with annotated genes: Cell wall organisation > cellulose > cellulose synthase complex (CSC) > microtubule-dependent CSC insertion > microtubule-interacting protein (CC) (4); Cell wall organisation > cellulose > cellulose synthase complex (CSC) > microtubule-dependent CSC insertion > regulatory protein (CSI) (3); Cell wall organisation > cellulose > cellulose synthase complex (CSC) > microtubule-dependent CSC insertion > regulatory protein (CMU) (3); Cell wall organisation > cellulose > cellulose synthase complex (CSC) > microtubule-dependent CSC insertion > matrix polysaccharide-trafficking kinesin (FRA) (3)
